Glycerolipid metabolism in Lachancea fermentati (part 4 of 4)
Subsystem of ecModel_batch_curated (Yeast-Species-GEMs, ec_Lachancea_fermentati_GEM), a genome-scale metabolic model of Lachancea fermentati. It holds 443 reactions and 26 genes.

reaction | equation | compartment | EC | gene rule | PMID
1-acyl-sn-glycerol-3-phosphate acyltransferase (1-16:1, 2-16:1), ER membrane | palmitoleoyl-CoA(4-) + 1-acyl-sn-glycerol 3-phosphate (16:1) => coenzyme A + phosphatidate (1-16:1, 2-16:1) | endoplasmic reticulum membrane | 2.3.1.23, 2.3.1.51 | A0A1G4MA38_LACFM | -
PA phosphatase (1-16:1, 2-16:1), ER membrane | H2O + phosphatidate (1-16:1, 2-16:1) => phosphate + diglyceride (1-16:1, 2-16:1) | endoplasmic reticulum membrane | 3.1.3.4 | A0A1G4MDL3_LACFM | -
1-acyl-sn-glycerol-3-phosphate acyltransferase (1-16:1, 2-18:1), ER membrane (arm) | oleoyl-CoA + 1-acyl-sn-glycerol 3-phosphate (16:1) => pmet_r_2335 | endoplasmic reticulum membrane | - | A0A1G4MD39_LACFM or A0A1G4MA38_LACFM | -
1-acyl-sn-glycerol-3-phosphate acyltransferase (1-16:1, 2-18:1), ER membrane (No1) | 0.0037037 prot_A0A1G4MD39 [cytoplasm] + pmet_r_2335 [endoplasmic reticulum membrane] => coenzyme A [endoplasmic reticulum membrane] + phosphatidate (1-16:1, 2-18:1) [endoplasmic reticulum membrane] | several | - | A0A1G4MD39_LACFM | -
PA phosphatase (1-16:1, 2-18:1), ER membrane | H2O + phosphatidate (1-16:1, 2-18:1) => phosphate + diglyceride (1-16:1, 2-18:1) | endoplasmic reticulum membrane | 3.1.3.4 | A0A1G4MDL3_LACFM | -
1-acyl-sn-glycerol-3-phosphate acyltransferase (1-16:1, 2-18:1), ER membrane (No2) | 0.0037037 prot_A0A1G4MA38 [cytoplasm] + pmet_r_2335 [endoplasmic reticulum membrane] => coenzyme A [endoplasmic reticulum membrane] + phosphatidate (1-16:1, 2-18:1) [endoplasmic reticulum membrane] | several | - | A0A1G4MA38_LACFM | -
glycerol-3-phosphate acyltransferase (18:0), ER membrane | stearoyl-CoA + glycerol 3-phosphate => coenzyme A + 1-acyl-sn-glycerol 3-phosphate (18:0) | endoplasmic reticulum membrane | 2.3.1.15, 2.3.1.42 | A0A1G4MEG2_LACFM or A0A1G4MAX2_LACFM | -
1-acyl-sn-glycerol-3-phosphate acyltransferase (1-18:0, 2-16:1), ER membrane | palmitoleoyl-CoA(4-) + 1-acyl-sn-glycerol 3-phosphate (18:0) => coenzyme A + phosphatidate (1-18:0, 2-16:1) | endoplasmic reticulum membrane | 2.3.1.23, 2.3.1.51 | A0A1G4MA38_LACFM | -
PA phosphatase (1-18:0, 2-16:1), ER membrane | H2O + phosphatidate (1-18:0, 2-16:1) => phosphate + diglyceride (1-18:0, 2-16:1) | endoplasmic reticulum membrane | 3.1.3.4 | A0A1G4MDL3_LACFM | -
1-acyl-sn-glycerol-3-phosphate acyltransferase (1-18:0, 2-18:1), ER membrane (arm) | oleoyl-CoA + 1-acyl-sn-glycerol 3-phosphate (18:0) => pmet_r_2337 | endoplasmic reticulum membrane | - | A0A1G4MD39_LACFM or A0A1G4MA38_LACFM | -
1-acyl-sn-glycerol-3-phosphate acyltransferase (1-18:0, 2-18:1), ER membrane (No1) | 0.0037037 prot_A0A1G4MD39 [cytoplasm] + pmet_r_2337 [endoplasmic reticulum membrane] => coenzyme A [endoplasmic reticulum membrane] + phosphatidate (1-18:0, 2-18:1) [endoplasmic reticulum membrane] | several | - | A0A1G4MD39_LACFM | -
PA phosphatase (1-18:0, 2-18:1), ER membrane | H2O + phosphatidate (1-18:0, 2-18:1) => phosphate + diglyceride (1-18:0, 2-18:1) | endoplasmic reticulum membrane | 3.1.3.4 | A0A1G4MDL3_LACFM | -
1-acyl-sn-glycerol-3-phosphate acyltransferase (1-18:0, 2-18:1), ER membrane (No2) | 0.0037037 prot_A0A1G4MA38 [cytoplasm] + pmet_r_2337 [endoplasmic reticulum membrane] => coenzyme A [endoplasmic reticulum membrane] + phosphatidate (1-18:0, 2-18:1) [endoplasmic reticulum membrane] | several | - | A0A1G4MA38_LACFM | -
glycerol-3-phosphate acyltransferase (18:1), ER membrane | oleoyl-CoA + glycerol 3-phosphate => coenzyme A + 1-acyl-sn-glycerol 3-phosphate (18:1) | endoplasmic reticulum membrane | 2.3.1.15, 2.3.1.42 | A0A1G4MEG2_LACFM or A0A1G4MAX2_LACFM | -
1-acyl-sn-glycerol-3-phosphate acyltransferase (1-18:1, 2-16:1), ER membrane | palmitoleoyl-CoA(4-) + 1-acyl-sn-glycerol 3-phosphate (18:1) => coenzyme A + phosphatidate (1-18:1, 2-16:1) | endoplasmic reticulum membrane | 2.3.1.23, 2.3.1.51 | A0A1G4MA38_LACFM | -
PA phosphatase (1-18:1, 2-16:1), ER membrane | H2O + phosphatidate (1-18:1, 2-16:1) => phosphate + diglyceride (1-18:1, 2-16:1) | endoplasmic reticulum membrane | 3.1.3.4 | A0A1G4MDL3_LACFM | -
1-acyl-sn-glycerol-3-phosphate acyltransferase (1-18:1, 2-18:1), ER membrane (arm) | oleoyl-CoA + 1-acyl-sn-glycerol 3-phosphate (18:1) => pmet_r_2339 | endoplasmic reticulum membrane | - | A0A1G4MD39_LACFM or A0A1G4MA38_LACFM | -
1-acyl-sn-glycerol-3-phosphate acyltransferase (1-18:1, 2-18:1), ER membrane (No1) | 0.0037037 prot_A0A1G4MD39 [cytoplasm] + pmet_r_2339 [endoplasmic reticulum membrane] => coenzyme A [endoplasmic reticulum membrane] + phosphatidate (1-18:1, 2-18:1) [endoplasmic reticulum membrane] | several | - | A0A1G4MD39_LACFM | -
PA phosphatase (1-18:1, 2-18:1), ER membrane | H2O + phosphatidate (1-18:1, 2-18:1) => phosphate + diglyceride (1-18:1, 2-18:1) | endoplasmic reticulum membrane | 3.1.3.4 | A0A1G4MDL3_LACFM | -
1-acyl-sn-glycerol-3-phosphate acyltransferase (1-18:1, 2-18:1), ER membrane (No2) | 0.0037037 prot_A0A1G4MA38 [cytoplasm] + pmet_r_2339 [endoplasmic reticulum membrane] => coenzyme A [endoplasmic reticulum membrane] + phosphatidate (1-18:1, 2-18:1) [endoplasmic reticulum membrane] | several | - | A0A1G4MA38_LACFM | -
dihydroxyacetone phosphate acyltransferase (16:0), ER membrane | palmitoyl-CoA + dihydroxyacetone phosphate => coenzyme A + acylglycerone phosphate (16:0) | endoplasmic reticulum membrane | 2.3.1.15, 2.3.1.42 | A0A1G4MEG2_LACFM or A0A1G4MAX2_LACFM | -
dihydroxyacetone phosphate acyltransferase (16:1), ER membrane | palmitoleoyl-CoA(4-) + dihydroxyacetone phosphate => coenzyme A + acylglycerone phosphate (16:1) | endoplasmic reticulum membrane | 2.3.1.15, 2.3.1.42 | A0A1G4MEG2_LACFM or A0A1G4MAX2_LACFM | -
dihydroxyacetone phosphate acyltransferase (18:0), ER membrane | stearoyl-CoA + dihydroxyacetone phosphate => coenzyme A + acylglycerone phosphate (18:0) | endoplasmic reticulum membrane | 2.3.1.15, 2.3.1.42 | A0A1G4MEG2_LACFM or A0A1G4MAX2_LACFM | -
dihydroxyacetone phosphate acyltransferase (18:1), ER membrane | oleoyl-CoA + dihydroxyacetone phosphate => coenzyme A + acylglycerone phosphate (18:1) | endoplasmic reticulum membrane | 2.3.1.15, 2.3.1.42 | A0A1G4MEG2_LACFM or A0A1G4MAX2_LACFM | -
glycerol-3-phosphate acyltransferase (16:0), lipid particle | glycerol 3-phosphate + palmitoyl-CoA => coenzyme A + 1-acyl-sn-glycerol 3-phosphate (16:0) | lipid particle | 2.3.1.15, 2.3.1.42 | A0A1G4MEG2_LACFM or A0A1G4MAX2_LACFM | -
1-acyl-sn-glycerol-3-phosphate acyltransferase (1-16:0, 2-18:1), lipid particle (arm) | oleoyl-CoA + 1-acyl-sn-glycerol 3-phosphate (16:0) => pmet_r_2340 | lipid particle | - | A0A1G4MD39_LACFM or A0A1G4MEB2_LACFM | -
1-acyl-sn-glycerol-3-phosphate acyltransferase (1-16:0, 2-18:1), lipid particle (No1) | 0.0037037 prot_A0A1G4MD39 [cytoplasm] + pmet_r_2340 [lipid particle] => coenzyme A [lipid particle] + phosphatidate (1-16:0, 2-18:1) [lipid particle] | several | - | A0A1G4MD39_LACFM | -
1-acyl-sn-glycerol-3-phosphate acyltransferase (1-16:0, 2-18:1), lipid particle (No2) | pmet_r_2340 [lipid particle] + 0.0037037 prot_A0A1G4MEB2 [cytoplasm] => coenzyme A [lipid particle] + phosphatidate (1-16:0, 2-18:1) [lipid particle] | several | - | A0A1G4MEB2_LACFM | -
glycerol-3-phosphate acyltransferase (16:1), lipid particle | glycerol 3-phosphate + palmitoleoyl-CoA(4-) => coenzyme A + 1-acyl-sn-glycerol 3-phosphate (16:1) | lipid particle | 2.3.1.15, 2.3.1.42 | A0A1G4MEG2_LACFM or A0A1G4MAX2_LACFM | -
1-acyl-sn-glycerol-3-phosphate acyltransferase (1-16:1, 2-18:1), lipid particle (arm) | oleoyl-CoA + 1-acyl-sn-glycerol 3-phosphate (16:1) => pmet_r_2341 | lipid particle | - | A0A1G4MD39_LACFM or A0A1G4MEB2_LACFM | -
1-acyl-sn-glycerol-3-phosphate acyltransferase (1-16:1, 2-18:1), lipid particle (No1) | 0.0037037 prot_A0A1G4MD39 [cytoplasm] + pmet_r_2341 [lipid particle] => coenzyme A [lipid particle] + phosphatidate (1-16:1, 2-18:1) [lipid particle] | several | - | A0A1G4MD39_LACFM | -
1-acyl-sn-glycerol-3-phosphate acyltransferase (1-16:1, 2-18:1), lipid particle (No2) | 0.0037037 prot_A0A1G4MEB2 [cytoplasm] + pmet_r_2341 [lipid particle] => coenzyme A [lipid particle] + phosphatidate (1-16:1, 2-18:1) [lipid particle] | several | - | A0A1G4MEB2_LACFM | -
glycerol-3-phosphate acyltransferase (18:0), lipid particle | glycerol 3-phosphate + stearoyl-CoA => coenzyme A + 1-acyl-sn-glycerol 3-phosphate (18:0) | lipid particle | 2.3.1.15, 2.3.1.42 | A0A1G4MEG2_LACFM or A0A1G4MAX2_LACFM | -
1-acyl-sn-glycerol-3-phosphate acyltransferase (1-18:0, 2-18:1), lipid particle (arm) | oleoyl-CoA + 1-acyl-sn-glycerol 3-phosphate (18:0) => pmet_r_2342 | lipid particle | - | A0A1G4MD39_LACFM or A0A1G4MEB2_LACFM | -
1-acyl-sn-glycerol-3-phosphate acyltransferase (1-18:0, 2-18:1), lipid particle (No1) | 0.0037037 prot_A0A1G4MD39 [cytoplasm] + pmet_r_2342 [lipid particle] => coenzyme A [lipid particle] + phosphatidate (1-18:0, 2-18:1) [lipid particle] | several | - | A0A1G4MD39_LACFM | -
1-acyl-sn-glycerol-3-phosphate acyltransferase (1-18:0, 2-18:1), lipid particle (No2) | 0.0037037 prot_A0A1G4MEB2 [cytoplasm] + pmet_r_2342 [lipid particle] => coenzyme A [lipid particle] + phosphatidate (1-18:0, 2-18:1) [lipid particle] | several | - | A0A1G4MEB2_LACFM | -
glycerol-3-phosphate acyltransferase (18:1), lipid particle | glycerol 3-phosphate + oleoyl-CoA => coenzyme A + 1-acyl-sn-glycerol 3-phosphate (18:1) | lipid particle | 2.3.1.15, 2.3.1.42 | A0A1G4MEG2_LACFM or A0A1G4MAX2_LACFM | -
1-acyl-sn-glycerol-3-phosphate acyltransferase (1-18:1, 2-18:1), lipid particle (arm) | oleoyl-CoA + 1-acyl-sn-glycerol 3-phosphate (18:1) => pmet_r_2343 | lipid particle | - | A0A1G4MD39_LACFM or A0A1G4MEB2_LACFM | -
1-acyl-sn-glycerol-3-phosphate acyltransferase (1-18:1, 2-18:1), lipid particle (No1) | 0.0037037 prot_A0A1G4MD39 [cytoplasm] + pmet_r_2343 [lipid particle] => coenzyme A [lipid particle] + phosphatidate (1-18:1, 2-18:1) [lipid particle] | several | - | A0A1G4MD39_LACFM | -
1-acyl-sn-glycerol-3-phosphate acyltransferase (1-18:1, 2-18:1), lipid particle (No2) | 0.0037037 prot_A0A1G4MEB2 [cytoplasm] + pmet_r_2343 [lipid particle] => coenzyme A [lipid particle] + phosphatidate (1-18:1, 2-18:1) [lipid particle] | several | - | A0A1G4MEB2_LACFM | -
dihydroxyacetone phosphate acyltransferase (16:0), lipid particle | dihydroxyacetone phosphate + palmitoyl-CoA => coenzyme A + acylglycerone phosphate (16:0) | lipid particle | 2.3.1.15, 2.3.1.42 | A0A1G4MEG2_LACFM or A0A1G4MAX2_LACFM | -
dihydroxyacetone phosphate acyltransferase (16:1), lipid particle | dihydroxyacetone phosphate + palmitoleoyl-CoA(4-) => coenzyme A + acylglycerone phosphate (16:1) | lipid particle | 2.3.1.15, 2.3.1.42 | A0A1G4MEG2_LACFM or A0A1G4MAX2_LACFM | -
dihydroxyacetone phosphate acyltransferase (18:0), lipid particle | dihydroxyacetone phosphate + stearoyl-CoA => coenzyme A + acylglycerone phosphate (18:0) | lipid particle | 2.3.1.15, 2.3.1.42 | A0A1G4MEG2_LACFM or A0A1G4MAX2_LACFM | -
dihydroxyacetone phosphate acyltransferase (18:1), lipid particle | dihydroxyacetone phosphate + oleoyl-CoA => coenzyme A + acylglycerone phosphate (18:1) | lipid particle | 2.3.1.15, 2.3.1.42 | A0A1G4MEG2_LACFM or A0A1G4MAX2_LACFM | -
DGPP phosphatase (1-16:0, 2-16:1), vacuolar membrane | H2O + 1,2-diacylglycerol 3-diphosphate (1-16:0, 2-16:1) => phosphatidate (1-16:0, 2-16:1) + phosphate + H+ | vacuolar membrane | 3.1.3.4, 3.1.3.81 | A0A1G4M6Q2_LACFM | -
PA phosphatase (1-16:0, 2-16:1), vacuolar membrane | phosphatidate (1-16:0, 2-16:1) + H2O => phosphate + diglyceride (1-16:0, 2-16:1) | vacuolar membrane | 3.1.3.4, 3.1.3.81 | A0A1G4M6Q2_LACFM | -
DGPP phosphatase (1-16:1, 2-16:1), vacuolar membrane | H2O + 1,2-diacylglycerol 3-diphosphate (1-16:1, 2-16:1) => phosphate + phosphatidate (1-16:1, 2-16:1) + H+ | vacuolar membrane | 3.1.3.4, 3.1.3.81 | A0A1G4M6Q2_LACFM | -
PA phosphatase (1-16:1, 2-16:1), vacuolar membrane | H2O + phosphatidate (1-16:1, 2-16:1) => phosphate + diglyceride (1-16:1, 2-16:1) | vacuolar membrane | 3.1.3.4, 3.1.3.81 | A0A1G4M6Q2_LACFM | -
DGPP phosphatase (1-18:0, 2-16:1), vacuolar membrane | H2O + 1,2-diacylglycerol 3-diphosphate (1-18:0, 2-16:1) => phosphate + phosphatidate (1-18:0, 2-16:1) + H+ | vacuolar membrane | 3.1.3.4, 3.1.3.81 | A0A1G4M6Q2_LACFM | -
PA phosphatase (1-18:0, 2-16:1), vacuolar membrane | H2O + phosphatidate (1-18:0, 2-16:1) => phosphate + diglyceride (1-18:0, 2-16:1) | vacuolar membrane | 3.1.3.4, 3.1.3.81 | A0A1G4M6Q2_LACFM | -
DGPP phosphatase (1-18:1, 2-16:1), vacuolar membrane | H2O + 1,2-diacylglycerol 3-diphosphate (1-18:1, 2-16:1) => phosphate + phosphatidate (1-18:1, 2-16:1) + H+ | vacuolar membrane | 3.1.3.4, 3.1.3.81 | A0A1G4M6Q2_LACFM | -
PA phosphatase (1-18:1, 2-16:1), vacuolar membrane | H2O + phosphatidate (1-18:1, 2-16:1) => phosphate + diglyceride (1-18:1, 2-16:1) | vacuolar membrane | 3.1.3.4, 3.1.3.81 | A0A1G4M6Q2_LACFM | -
DGPP phosphatase (1-16:0, 2-18:1), vacuolar membrane | H2O + 1,2-diacylglycerol 3-diphosphate (1-16:0, 2-18:1) => phosphate + phosphatidate (1-16:0, 2-18:1) + H+ | vacuolar membrane | 3.1.3.4, 3.1.3.81 | A0A1G4M6Q2_LACFM | -
PA phosphatase (1-16:0, 2-18:1), vacuolar membrane | H2O + phosphatidate (1-16:0, 2-18:1) => phosphate + diglyceride (1-16:0, 2-18:1) | vacuolar membrane | 3.1.3.4, 3.1.3.81 | A0A1G4M6Q2_LACFM | -
DGPP phosphatase (1-16:1, 2-18:1), vacuolar membrane | H2O + 1,2-diacylglycerol 3-diphosphate (1-16:1, 2-18:1) => phosphate + phosphatidate (1-16:1, 2-18:1) + H+ | vacuolar membrane | 3.1.3.4, 3.1.3.81 | A0A1G4M6Q2_LACFM | -
PA phosphatase (1-16:1, 2-18:1), vacuolar membrane | H2O + phosphatidate (1-16:1, 2-18:1) => phosphate + diglyceride (1-16:1, 2-18:1) | vacuolar membrane | 3.1.3.4, 3.1.3.81 | A0A1G4M6Q2_LACFM | -
DGPP phosphatase (1-18:0, 2-18:1), vacuolar membrane | H2O + 1,2-diacylglycerol 3-diphosphate (1-18:0, 2-18:1) => phosphate + phosphatidate (1-18:0, 2-18:1) + H+ | vacuolar membrane | 3.1.3.4, 3.1.3.81 | A0A1G4M6Q2_LACFM | -
PA phosphatase (1-18:0, 2-18:1), vacuolar membrane | H2O + phosphatidate (1-18:0, 2-18:1) => phosphate + diglyceride (1-18:0, 2-18:1) | vacuolar membrane | 3.1.3.4, 3.1.3.81 | A0A1G4M6Q2_LACFM | -
DGPP phosphatase (1-18:1, 2-18:1), vacuolar membrane | H2O + 1,2-diacylglycerol 3-diphosphate (1-18:1, 2-18:1) => phosphate + phosphatidate (1-18:1, 2-18:1) + H+ | vacuolar membrane | 3.1.3.4, 3.1.3.81 | A0A1G4M6Q2_LACFM | -
PA phosphatase (1-18:1, 2-18:1), vacuolar membrane | H2O + phosphatidate (1-18:1, 2-18:1) => phosphate + diglyceride (1-18:1, 2-18:1) | vacuolar membrane | 3.1.3.4, 3.1.3.81 | A0A1G4M6Q2_LACFM | -
lysoPA phosphatase (16:0), vacuolar membrane | H2O + 1-acyl-sn-glycerol 3-phosphate (16:0) => phosphate + 1-monoglyceride (16:0) | vacuolar membrane | 3.1.3.4, 3.1.3.81 | A0A1G4M6Q2_LACFM | -
lysoPA phosphatase (16:1), vacuolar membrane | H2O + 1-acyl-sn-glycerol 3-phosphate (16:1) => phosphate + 1-monoglyceride (16:1) | vacuolar membrane | 3.1.3.4, 3.1.3.81 | A0A1G4M6Q2_LACFM | -
lysoPA phosphatase (18:0), vacuolar membrane | H2O + 1-acyl-sn-glycerol 3-phosphate (18:0) => phosphate + 1-monoglyceride (18:0) | vacuolar membrane | 3.1.3.4, 3.1.3.81 | A0A1G4M6Q2_LACFM | -
lysoPA phosphatase (18:1), vacuolar membrane | H2O + 1-acyl-sn-glycerol 3-phosphate (18:1) => phosphate + 1-monoglyceride (18:1) | vacuolar membrane | 3.1.3.4, 3.1.3.81 | A0A1G4M6Q2_LACFM | -
TAG lipase (1-16:0, 2-16:1, 3-16:0), lipid particle | triglyceride (1-16:0, 2-16:1, 3-16:0) + H2O => H+ + palmitate + diglyceride (1-16:0, 2-16:1) | lipid particle | 3.1.1.-, 3.1.1.3 | A0A1G4MIK0_LACFM or A0A1G4MEB2_LACFM or A0A1G4MDV1_LACFM or A0A1G4M917_LACFM | -
DAG lipase (1-16:0, 2-16:1), lipid particle | diglyceride (1-16:0, 2-16:1) + H2O => H+ + palmitoleate + 1-monoglyceride (16:0) | lipid particle | 3.1.1.3 | A0A1G4MDV1_LACFM | -
MAG lipase (1-16:0), lipid particle | H2O + 1-monoglyceride (16:0) => H+ + palmitate + glycerol | lipid particle | 3.1.1.23 | A0A1G4MFG3_LACFM | -
TAG lipase (1-16:0, 2-16:1, 3-16:1), lipid particle | triglyceride (1-16:0, 2-16:1, 3-16:1) + H2O => H+ + palmitoleate + diglyceride (1-16:0, 2-16:1) | lipid particle | 3.1.1.-, 3.1.1.3 | A0A1G4MIK0_LACFM or A0A1G4MEB2_LACFM or A0A1G4MDV1_LACFM | -
TAG lipase (1-16:0, 2-16:1, 3-18:0), lipid particle | triglyceride (1-16:0, 2-16:1, 3-18:0) + H2O => H+ + stearate + diglyceride (1-16:0, 2-16:1) | lipid particle | 3.1.1.-, 3.1.1.3 | A0A1G4MIK0_LACFM or A0A1G4MEB2_LACFM or A0A1G4MDV1_LACFM | -
TAG lipase (1-16:0, 2-16:1, 3-18:1), lipid particle | triglyceride (1-16:0, 2-16:1, 3-18:1) + H2O => H+ + oleate + diglyceride (1-16:0, 2-16:1) | lipid particle | 3.1.1.-, 3.1.1.3 | A0A1G4MIK0_LACFM or A0A1G4MEB2_LACFM or A0A1G4MDV1_LACFM | -
TAG lipase (1-16:1, 2-16:1, 3-16:0), lipid particle | triglyceride (1-16:1, 2-16:1, 3-16:0) + H2O => H+ + palmitate + diglyceride (1-16:1, 2-16:1) | lipid particle | 3.1.1.-, 3.1.1.3 | A0A1G4MIK0_LACFM or A0A1G4MEB2_LACFM or A0A1G4MDV1_LACFM | -
DAG lipase (1-16:1, 2-16:1), lipid particle | diglyceride (1-16:1, 2-16:1) + H2O => H+ + palmitoleate + 1-monoglyceride (16:1) | lipid particle | 3.1.1.3 | A0A1G4M917_LACFM or A0A1G4MDV1_LACFM | -
MAG lipase (1-16:1), lipid particle | H2O + 1-monoglyceride (16:1) => H+ + palmitoleate + glycerol | lipid particle | 3.1.1.23 | A0A1G4MFG3_LACFM | -
TAG lipase (1-16:1, 2-16:1, 3-16:1), lipid particle | triglyceride (1-16:1, 2-16:1, 3-16:1) + H2O => H+ + palmitoleate + diglyceride (1-16:1, 2-16:1) | lipid particle | 3.1.1.-, 3.1.1.3 | A0A1G4MIK0_LACFM or A0A1G4MEB2_LACFM or A0A1G4MDV1_LACFM | -
TAG lipase (1-16:1, 2-16:1, 3-18:0), lipid particle | triglyceride (1-16:1, 2-16:1, 3-18:0) + H2O => H+ + stearate + diglyceride (1-16:1, 2-16:1) | lipid particle | 3.1.1.-, 3.1.1.3 | A0A1G4MIK0_LACFM or A0A1G4MEB2_LACFM or A0A1G4MDV1_LACFM | -
TAG lipase (1-16:1, 2-16:1, 3-18:1), lipid particle | triglyceride (1-16:1, 2-16:1, 3-18:1) + H2O => H+ + oleate + diglyceride (1-16:1, 2-16:1) | lipid particle | 3.1.1.-, 3.1.1.3 | A0A1G4MIK0_LACFM or A0A1G4MEB2_LACFM or A0A1G4MDV1_LACFM | -
TAG lipase (1-18:0, 2-16:1, 3-16:0), lipid particle | triglyceride (1-18:0, 2-16:1, 3-16:0) + H2O => H+ + palmitate + diglyceride (1-18:0, 2-16:1) | lipid particle | 3.1.1.-, 3.1.1.3 | A0A1G4MIK0_LACFM or A0A1G4MEB2_LACFM or A0A1G4MDV1_LACFM | -
DAG lipase (1-18:0, 2-16:1), lipid particle | diglyceride (1-18:0, 2-16:1) + H2O => H+ + palmitoleate + 1-monoglyceride (18:0) | lipid particle | 3.1.1.3 | A0A1G4MDV1_LACFM | -
MAG lipase (1-18:0), lipid particle | H2O + 1-monoglyceride (18:0) => H+ + stearate + glycerol | lipid particle | 3.1.1.23 | A0A1G4MFG3_LACFM | -
TAG lipase (1-18:0, 2-16:1, 3-16:1), lipid particle | triglyceride (1-18:0, 2-16:1, 3-16:1) + H2O => H+ + palmitoleate + diglyceride (1-18:0, 2-16:1) | lipid particle | 3.1.1.-, 3.1.1.3 | A0A1G4MIK0_LACFM or A0A1G4MEB2_LACFM or A0A1G4MDV1_LACFM | -
TAG lipase (1-18:0, 2-16:1, 3-18:0), lipid particle | triglyceride (1-18:0, 2-16:1, 3-18:0) + H2O => H+ + stearate + diglyceride (1-18:0, 2-16:1) | lipid particle | 3.1.1.-, 3.1.1.3 | A0A1G4MIK0_LACFM or A0A1G4MEB2_LACFM or A0A1G4MDV1_LACFM | -
TAG lipase (1-18:0, 2-16:1, 3-18:1), lipid particle | triglyceride (1-18:0, 2-16:1, 3-18:1) + H2O => H+ + oleate + diglyceride (1-18:0, 2-16:1) | lipid particle | 3.1.1.-, 3.1.1.3 | A0A1G4MIK0_LACFM or A0A1G4MEB2_LACFM or A0A1G4MDV1_LACFM | -
TAG lipase (1-18:1, 2-16:1, 3-16:0), lipid particle | triglyceride (1-18:1, 2-16:1, 3-16:0) + H2O => H+ + palmitate + diglyceride (1-18:1, 2-16:1) | lipid particle | 3.1.1.-, 3.1.1.3 | A0A1G4MIK0_LACFM or A0A1G4MEB2_LACFM or A0A1G4MDV1_LACFM | -
DAG lipase (1-18:1, 2-16:1), lipid particle | diglyceride (1-18:1, 2-16:1) + H2O => H+ + palmitoleate + 1-monoglyceride (18:1) | lipid particle | 3.1.1.3 | A0A1G4MDV1_LACFM | -
MAG lipase (1-18:1), lipid particle | H2O + 1-monoglyceride (18:1) => H+ + oleate + glycerol | lipid particle | 3.1.1.23 | A0A1G4MFG3_LACFM | -
TAG lipase (1-18:1, 2-16:1, 3-16:1), lipid particle | triglyceride (1-18:1, 2-16:1, 3-16:1) + H2O => H+ + palmitoleate + diglyceride (1-18:1, 2-16:1) | lipid particle | 3.1.1.-, 3.1.1.3 | A0A1G4MIK0_LACFM or A0A1G4MEB2_LACFM or A0A1G4MDV1_LACFM | -
TAG lipase (1-18:1, 2-16:1, 3-18:0), lipid particle | triglyceride (1-18:1, 2-16:1, 3-18:0) + H2O => H+ + stearate + diglyceride (1-18:1, 2-16:1) | lipid particle | 3.1.1.-, 3.1.1.3 | A0A1G4MIK0_LACFM or A0A1G4MEB2_LACFM or A0A1G4MDV1_LACFM | -
TAG lipase (1-18:1, 2-16:1, 3-18:1), lipid particle | triglyceride (1-18:1, 2-16:1, 3-18:1) + H2O => H+ + oleate + diglyceride (1-18:1, 2-16:1) | lipid particle | 3.1.1.-, 3.1.1.3 | A0A1G4MIK0_LACFM or A0A1G4MEB2_LACFM or A0A1G4MDV1_LACFM | -
TAG lipase (1-16:0, 2-18:1, 3-16:0), lipid particle | triglyceride (1-16:0, 2-18:1, 3-16:0) + H2O => H+ + palmitate + diglyceride (1-16:0, 2-18:1) | lipid particle | 3.1.1.-, 3.1.1.3 | A0A1G4MIK0_LACFM or A0A1G4MEB2_LACFM or A0A1G4MDV1_LACFM | -
DAG lipase (1-16:0, 2-18:1), lipid particle | diglyceride (1-16:0, 2-18:1) + H2O => H+ + oleate + 1-monoglyceride (16:0) | lipid particle | 3.1.1.3 | A0A1G4MDV1_LACFM | -
TAG lipase (1-16:0, 2-18:1, 3-16:1), lipid particle | triglyceride (1-16:0, 2-18:1, 3-16:1) + H2O => H+ + palmitoleate + diglyceride (1-16:0, 2-18:1) | lipid particle | 3.1.1.-, 3.1.1.3 | A0A1G4MIK0_LACFM or A0A1G4MEB2_LACFM or A0A1G4MDV1_LACFM | -
TAG lipase (1-16:0, 2-18:1, 3-18:0), lipid particle | triglyceride (1-16:0, 2-18:1, 3-18:0) + H2O => H+ + stearate + diglyceride (1-16:0, 2-18:1) | lipid particle | 3.1.1.-, 3.1.1.3 | A0A1G4MIK0_LACFM or A0A1G4MEB2_LACFM or A0A1G4MDV1_LACFM | -
TAG lipase (1-16:0, 2-18:1, 3-18:1), lipid particle | triglyceride (1-16:0, 2-18:1, 3-18:1) + H2O => H+ + oleate + diglyceride (1-16:0, 2-18:1) | lipid particle | 3.1.1.-, 3.1.1.3 | A0A1G4MIK0_LACFM or A0A1G4MEB2_LACFM or A0A1G4MDV1_LACFM | -
TAG lipase (1-16:1, 2-18:1, 3-16:0), lipid particle | triglyceride (1-16:1, 2-18:1, 3-16:0) + H2O => H+ + palmitate + diglyceride (1-16:1, 2-18:1) | lipid particle | 3.1.1.-, 3.1.1.3 | A0A1G4MIK0_LACFM or A0A1G4MEB2_LACFM or A0A1G4MDV1_LACFM | -
DAG lipase (1-16:1, 2-18:1), lipid particle | diglyceride (1-16:1, 2-18:1) + H2O => H+ + oleate + 1-monoglyceride (16:1) | lipid particle | 3.1.1.3 | A0A1G4MDV1_LACFM | -
TAG lipase (1-16:1, 2-18:1, 3-16:1), lipid particle | triglyceride (1-16:1, 2-18:1, 3-16:1) + H2O => H+ + palmitoleate + diglyceride (1-16:1, 2-18:1) | lipid particle | 3.1.1.-, 3.1.1.3 | A0A1G4MIK0_LACFM or A0A1G4MEB2_LACFM or A0A1G4MDV1_LACFM | -
TAG lipase (1-16:1, 2-18:1, 3-18:0), lipid particle | triglyceride (1-16:1, 2-18:1, 3-18:0) + H2O => H+ + stearate + diglyceride (1-16:1, 2-18:1) | lipid particle | 3.1.1.-, 3.1.1.3 | A0A1G4MIK0_LACFM or A0A1G4MEB2_LACFM or A0A1G4MDV1_LACFM | -
TAG lipase (1-16:1, 2-18:1, 3-18:1), lipid particle | triglyceride (1-16:1, 2-18:1, 3-18:1) + H2O => H+ + oleate + diglyceride (1-16:1, 2-18:1) | lipid particle | 3.1.1.-, 3.1.1.3 | A0A1G4MIK0_LACFM or A0A1G4MEB2_LACFM or A0A1G4MDV1_LACFM | -
TAG lipase (1-18:0, 2-18:1, 3-16:0), lipid particle | triglyceride (1-18:0, 2-18:1, 3-16:0) + H2O => H+ + palmitate + diglyceride (1-18:0, 2-18:1) | lipid particle | 3.1.1.-, 3.1.1.3 | A0A1G4MIK0_LACFM or A0A1G4MEB2_LACFM or A0A1G4MDV1_LACFM | -
DAG lipase (1-18:0, 2-18:1), lipid particle | diglyceride (1-18:0, 2-18:1) + H2O => H+ + oleate + 1-monoglyceride (18:0) | lipid particle | 3.1.1.3 | A0A1G4MDV1_LACFM | -
TAG lipase (1-18:0, 2-18:1, 3-16:1), lipid particle | triglyceride (1-18:0, 2-18:1, 3-16:1) + H2O => H+ + palmitoleate + diglyceride (1-18:0, 2-18:1) | lipid particle | 3.1.1.-, 3.1.1.3 | A0A1G4MIK0_LACFM or A0A1G4MEB2_LACFM or A0A1G4MDV1_LACFM | -
TAG lipase (1-18:0, 2-18:1, 3-18:0), lipid particle | triglyceride (1-18:0, 2-18:1, 3-18:0) + H2O => H+ + stearate + diglyceride (1-18:0, 2-18:1) | lipid particle | 3.1.1.-, 3.1.1.3 | A0A1G4MIK0_LACFM or A0A1G4MEB2_LACFM or A0A1G4MDV1_LACFM | -
TAG lipase (1-18:0, 2-18:1, 3-18:1), lipid particle | triglyceride (1-18:0, 2-18:1, 3-18:1) + H2O => H+ + oleate + diglyceride (1-18:0, 2-18:1) | lipid particle | 3.1.1.-, 3.1.1.3 | A0A1G4MIK0_LACFM or A0A1G4MEB2_LACFM or A0A1G4MDV1_LACFM | -
TAG lipase (1-18:1, 2-18:1, 3-16:0), lipid particle | triglyceride (1-18:1, 2-18:1, 3-16:0) + H2O => H+ + palmitate + diglyceride (1-18:1, 2-18:1) | lipid particle | 3.1.1.-, 3.1.1.3 | A0A1G4MIK0_LACFM or A0A1G4MEB2_LACFM or A0A1G4MDV1_LACFM | -
DAG lipase (1-18:1, 2-18:1), lipid particle | diglyceride (1-18:1, 2-18:1) + H2O => H+ + oleate + 1-monoglyceride (18:1) | lipid particle | 3.1.1.3 | A0A1G4MDV1_LACFM | -
TAG lipase (1-18:1, 2-18:1, 3-16:1), lipid particle | triglyceride (1-18:1, 2-18:1, 3-16:1) + H2O => H+ + palmitoleate + diglyceride (1-18:1, 2-18:1) | lipid particle | 3.1.1.-, 3.1.1.3 | A0A1G4MIK0_LACFM or A0A1G4MEB2_LACFM or A0A1G4MDV1_LACFM | -
TAG lipase (1-18:1, 2-18:1, 3-18:0), lipid particle | triglyceride (1-18:1, 2-18:1, 3-18:0) + H2O => H+ + stearate + diglyceride (1-18:1, 2-18:1) | lipid particle | 3.1.1.-, 3.1.1.3 | A0A1G4MIK0_LACFM or A0A1G4MEB2_LACFM or A0A1G4MDV1_LACFM | -
TAG lipase (1-18:1, 2-18:1, 3-18:1), lipid particle | triglyceride (1-18:1, 2-18:1, 3-18:1) + H2O => H+ + oleate + diglyceride (1-18:1, 2-18:1) | lipid particle | 3.1.1.-, 3.1.1.3 | A0A1G4MIK0_LACFM or A0A1G4MEB2_LACFM or A0A1G4MDV1_LACFM | -
DAG lipase (1-16:0, 2-18:1), mitochondrion | H2O + diglyceride (1-16:0, 2-18:1) => H+ + 1-monoglyceride (16:0) + oleate | mitochondrion | 3.1.1.3 | A0A1G4MGY2_LACFM | -
DAG lipase (1-16:1, 2-18:1), mitochondrion | H2O + diglyceride (1-16:1, 2-18:1) => H+ + oleate + 1-monoglyceride (16:1) | mitochondrion | 3.1.1.3 | A0A1G4MGY2_LACFM | -
DAG lipase (1-18:0, 2-18:1), mitochondrion | H2O + diglyceride (1-18:0, 2-18:1) => H+ + oleate + 1-monoglyceride (18:0) | mitochondrion | 3.1.1.3 | A0A1G4MGY2_LACFM | -
DAG lipase (1-18:1, 2-18:1), mitochondrion | H2O + diglyceride (1-18:1, 2-18:1) => H+ + oleate + 1-monoglyceride (18:1) | mitochondrion | 3.1.1.3 | A0A1G4MGY2_LACFM | -
PC phospholipase A2 (1-16:0, 2-16:1), lipid particle | H2O + phosphatidylcholine (1-16:0, 2-16:1) => H+ + palmitoleate + 1-acylglycerophosphocholine (16:0) | lipid particle | 3.1.1.3 | A0A1G4MEB2_LACFM | -
PC phospholipase A2 (1-16:1, 2-16:1), lipid particle | H2O + phosphatidylcholine (1-16:1, 2-16:1) => H+ + palmitoleate + 1-acylglycerophosphocholine (16:1) | lipid particle | 3.1.1.3 | A0A1G4MEB2_LACFM | -
PC phospholipase A2 (1-18:0, 2-16:1), lipid particle | H2O + phosphatidylcholine (1-18:0, 2-16:1) => H+ + palmitoleate + 1-acylglycerophosphocholine (18:0) | lipid particle | 3.1.1.3 | A0A1G4MEB2_LACFM | -
PC phospholipase A2 (1-18:1, 2-16:1), lipid particle | H2O + phosphatidylcholine (1-18:1, 2-16:1) => H+ + palmitoleate + 1-acylglycerophosphocholine (18:1) | lipid particle | 3.1.1.3 | A0A1G4MEB2_LACFM | -
PC phospholipase A2 (1-16:0, 2-18:1), lipid particle | H2O + phosphatidylcholine (1-16:0, 2-18:1) => H+ + oleate + 1-acylglycerophosphocholine (16:0) | lipid particle | 3.1.1.3 | A0A1G4MEB2_LACFM | -
PC phospholipase A2 (1-16:1, 2-18:1), lipid particle | H2O + phosphatidylcholine (1-16:1, 2-18:1) => H+ + oleate + 1-acylglycerophosphocholine (16:1) | lipid particle | 3.1.1.3 | A0A1G4MEB2_LACFM | -
PC phospholipase A2 (1-18:0, 2-18:1), lipid particle | H2O + phosphatidylcholine (1-18:0, 2-18:1) => H+ + oleate + 1-acylglycerophosphocholine (18:0) | lipid particle | 3.1.1.3 | A0A1G4MEB2_LACFM | -
PC phospholipase A2 (1-18:1, 2-18:1), lipid particle | H2O + phosphatidylcholine (1-18:1, 2-18:1) => H+ + oleate + 1-acylglycerophosphocholine (18:1) | lipid particle | 3.1.1.3 | A0A1G4MEB2_LACFM | -
PE phospholipase A2 (1-16:0, 2-16:1), lipid particle | H2O + phosphatidylethanolamine (1-16:0, 2-16:1) => H+ + palmitoleate + 1-acylglycerophosphoethanolamine (16:0) | lipid particle | 3.1.1.3 | A0A1G4MEB2_LACFM | -
lysoPE (1-16:0) oleoyl-CoA acyltransferase, lipid particle | oleoyl-CoA + 1-acylglycerophosphoethanolamine (16:0) => coenzyme A + phosphatidylethanolamine (1-16:0, 2-18:1) | lipid particle | 3.1.1.3 | A0A1G4MDV1_LACFM | -
PE phospholipase A2 (1-16:0, 2-18:1), lipid particle | H2O + phosphatidylethanolamine (1-16:0, 2-18:1) => H+ + oleate + 1-acylglycerophosphoethanolamine (16:0) | lipid particle | 3.1.1.3 | A0A1G4MEB2_LACFM | -
PE phospholipase A2 (1-16:1, 2-16:1), lipid particle | H2O + phosphatidylethanolamine (1-16:1, 2-16:1) => H+ + palmitoleate + 1-acylglycerophosphoethanolamine (16:1) | lipid particle | 3.1.1.3 | A0A1G4MEB2_LACFM | -
lysoPE (1-16:1) oleoyl-CoA acyltransferase, lipid particle | oleoyl-CoA + 1-acylglycerophosphoethanolamine (16:1) => coenzyme A + phosphatidylethanolamine (1-16:1, 2-18:1) | lipid particle | 3.1.1.3 | A0A1G4MDV1_LACFM | -
PE phospholipase A2 (1-16:1, 2-18:1), lipid particle | H2O + phosphatidylethanolamine (1-16:1, 2-18:1) => H+ + oleate + 1-acylglycerophosphoethanolamine (16:1) | lipid particle | 3.1.1.3 | A0A1G4MEB2_LACFM | -
PE phospholipase A2 (1-18:0, 2-16:1), lipid particle | H2O + phosphatidylethanolamine (1-18:0, 2-16:1) => H+ + palmitoleate + 1-acylglycerophosphoethanolamine (18:0) | lipid particle | 3.1.1.3 | A0A1G4MEB2_LACFM | -
lysoPE (1-18:0) oleoyl-CoA acyltransferase, lipid particle | oleoyl-CoA + 1-acylglycerophosphoethanolamine (18:0) => coenzyme A + phosphatidylethanolamine (1-18:0, 2-18:1) | lipid particle | 3.1.1.3 | A0A1G4MDV1_LACFM | -
PE phospholipase A2 (1-18:0, 2-18:1), lipid particle | H2O + phosphatidylethanolamine (1-18:0, 2-18:1) => H+ + oleate + 1-acylglycerophosphoethanolamine (18:0) | lipid particle | 3.1.1.3 | A0A1G4MEB2_LACFM | -
PE phospholipase A2 (1-18:1, 2-16:1), lipid particle | H2O + phosphatidylethanolamine (1-18:1, 2-16:1) => H+ + palmitoleate + 1-acylglycerophosphoethanolamine (18:1) | lipid particle | 3.1.1.3 | A0A1G4MEB2_LACFM | -
lysoPE (1-18:1) oleoyl-CoA acyltransferase, lipid particle | oleoyl-CoA + 1-acylglycerophosphoethanolamine (18:1) => coenzyme A + phosphatidylethanolamine (1-18:1, 2-18:1) | lipid particle | 3.1.1.3 | A0A1G4MDV1_LACFM | -
PE phospholipase A2 (1-18:1, 2-18:1), lipid particle | H2O + phosphatidylethanolamine (1-18:1, 2-18:1) => H+ + oleate + 1-acylglycerophosphoethanolamine (18:1) | lipid particle | 3.1.1.3 | A0A1G4MEB2_LACFM | -
glycerol kinase | ATP + glycerol => ADP + glycerol 3-phosphate + H+ | cytoplasm | 2.7.1.30 | A0A1G4MBE7_LACFM | -
glycerol-3-phosphatase | glycerol 3-phosphate + H2O => glycerol + phosphate | cytoplasm | 3.1.3.21 | A0A1G4M6M9_LACFM or A0A1G4M7S9_LACFM | -